Organism: Ruegeria profundi. Proteins placed by automatic annotation (unreviewed entries).

Sub-pathway: UMP from uracil
Step 1 of 1: uracil phosphoribosyltransferase (EC 2.4.2.9). Genes: upp (AVO44_03230, A0A0X3U2I2)
  UMP + diphosphate = 5-phospho-alpha-D-ribose 1-diphosphate + uracil [RHEA:13017]

Pathway: UMP biosynthesis via salvage pathway (pyrimidine metabolism) in Ruegeria profundi.
